LPS core biosynthesis in Thalassospira profundimaris

Class: Bacterial outer membrane biogenesis. Proteins placed by automatic annotation (unreviewed entries).

Member: lipid IVA 3-deoxy-D-manno-octulosonic acid transferase (EC 2.4.99.12). Genes: TH30_15550 (A0A367WUY8), TH25_07485 (A0A367XFC6)
  lipid IVA (E. coli) + CMP-3-deoxy-beta-D-manno-octulosonate = alpha-Kdo-(2->6)-lipid IVA (E. coli) + CMP + H(+) [RHEA:28066]
